Organism: Lineolata rhizophorae. Proteins placed by automatic annotation (unreviewed entries).

Member: very-long-chain (3R)-3-hydroxyacyl-CoA dehydratase (EC 4.2.1.134). Genes: BDY21DRAFT_156794 (A0A6A6NN10)
  a very-long-chain (3R)-3-hydroxyacyl-CoA = a very-long-chain (2E)-enoyl-CoA + H2O [RHEA:45812]

Pathway: fatty acid biosynthesis (lipid metabolism) in Lineolata rhizophorae.
